EMBL GEMs Nocardia puris NBRC 108233: TCA cycle
Organism: Nocardia puris NBRC 108233
4 reactions and 6 genes.
The model file names no subsystems; reactions are grouped by the subsystem or pathway that their identifiers have in BiGG, VMH, KEGG or MetaCyc, so a group may be only a fragment of its pathway.

reaction | equation | compartment | EC | gene rule | PMID
2-oxoglutarate synthase (rev) | 2-Oxoglutarate + CoA + H+ + Oxidized ferredoxin -> CO2 + Succinyl-CoA + Reduced ferredoxin | cytosol | 1.2.7.3 | - | -
Pyruvate carboxylase | ATP + Bicarbonate + Pyruvate -> ADP + H+ + Oxaloacetate + Phosphate | cytosol | 6.4.1.1 | WP_067504407.1 or WP_067509025.1 or WP_067513934.1 | -
Pyruvate dehydrogenase (dihydrolipoamide dehydrogenase) reversible | NAD+ + Dihydrolipoamide -> H+ + NADH + Lipoamide | cytosol | 1.8.1.4 | WP_067511377.1 or (WP_067510668.1 and WP_067513342.1) | -
Oxoglutarate dehydrogenase (lipoamide) | 2-Oxoglutarate + H+ + Lipoamide <-> CO2 + S Succinyldihydrolipoamide | cytosol | 1.2.4.2 | - | -

Genes: WP_067504407.1, WP_067509025.1, WP_067513934.1, WP_067511377.1, WP_067510668.1, WP_067513342.1